Organism: Micromonospora cremea. Proteins placed by automatic annotation (unreviewed entries).

Sub-pathway: sn-glycerol 3-phosphate from glycerol
Step 1 of 1: glycerol kinase (EC 2.7.1.30). Genes: glpK (SAMN04489832_3793, A0A1N5ZAZ6)
  glycerol + ATP = sn-glycerol 3-phosphate + ADP + H(+) [RHEA:21644]

Pathway: glycerol degradation via glycerol kinase pathway (polyol metabolism) in Micromonospora cremea.
